# Lipoic acid metabolism - Cricetulus griseus (Chinese hamster)
KEGG pathway cge00785
Organism: Cricetulus griseus (Chinese hamster) (Eukaryotes > Animals > Mammals > Rodents)
Derived from the reference map by orthology, which does not show that the pathway is active here.
Class: Metabolism > Metabolism of cofactors and vitamins

[Pyruvate oxidation, pyruvate => acetyl-CoA (module M00307, complete in this genome)]
(1) Pyruvate + Thiamin diphosphate => 2-(alpha-Hydroxyethyl)thiamine diphosphate. Pyruvate + Thiamin diphosphate <=> 2-(alpha-Hydroxyethyl)thiamine diphosphate + CO2 (R00014, EC 1.2.4.1). Catalysed by pyruvate dehydrogenase E1 component subunit alpha: 100772790, Pdha1 (100774853); pyruvate dehydrogenase E1 component subunit beta: Pdhb (100774878).
(2) 2-(alpha-Hydroxyethyl)thiamine diphosphate + Enzyme N6-(lipoyl)lysine <=> [Dihydrolipoyllysine-residue acetyltransferase] S-acetyldihydrolipoyllysine + Thiamin diphosphate (R03270, EC 1.2.4.1). Catalysed by pyruvate dehydrogenase E1 component subunit alpha: 100772790, Pdha1; pyruvate dehydrogenase E1 component subunit beta: Pdhb.
(3) [Dihydrolipoyllysine-residue acetyltransferase] S-acetyldihydrolipoyllysine => Acetyl-CoA + Enzyme N6-(dihydrolipoyl)lysine. Acetyl-CoA + Enzyme N6-(dihydrolipoyl)lysine <=> CoA + [Dihydrolipoyllysine-residue acetyltransferase] S-acetyldihydrolipoyllysine (R02569, EC 2.3.1.12). Catalysed by pyruvate dehydrogenase E2 component (dihydrolipoyllysine-residue acetyltransferase): Dlat (100773493).
  Alternative to steps 1-3: Pyruvate => Acetyl-CoA. Pyruvate + CoA + NAD+ <=> Acetyl-CoA + CO2 + NADH + H+ (R00209, EC 1.2.1.104). Catalysed by pyruvate dehydrogenase E1 component subunit alpha: 100772790, Pdha1; pyruvate dehydrogenase E1 component subunit beta: Pdhb; dihydrolipoyl dehydrogenase: Dld (100689437), 113833384; pyruvate dehydrogenase E2 component (dihydrolipoyllysine-residue acetyltransferase): Dlat.
(4) Enzyme N6-(dihydrolipoyl)lysine <=> Enzyme N6-(lipoyl)lysine. Enzyme N6-(dihydrolipoyl)lysine + NAD+ <=> Enzyme N6-(lipoyl)lysine + NADH + H+ (R07618, EC 1.8.1.4). Catalysed by dihydrolipoyl dehydrogenase: Dld, 113833384.

[Glycine cleavage system (module M00621, complete in this genome)]
(1) Glycine + Lipoylprotein <=> [Protein]-S8-aminomethyldihydrolipoyllysine + CO2 (R03425, EC 1.4.4.2). Catalysed by glycine cleavage system P protein (glycine dehydrogenase): Gldc (100762555).
(2) [Protein]-S8-aminomethyldihydrolipoyllysine + Tetrahydrofolate <=> Dihydrolipoylprotein + 5,10-Methylenetetrahydrofolate + Ammonia (R04125, EC 2.1.2.10). Catalysed by glycine cleavage system T protein (aminomethyltransferase): Amt (100763091).
(3) Dihydrolipoylprotein <=> Lipoylprotein. Dihydrolipoylprotein + NAD+ <=> Lipoylprotein + NADH + H+ (R03815, EC 1.8.1.4). Catalysed by dihydrolipoyl dehydrogenase: Dld, 113833384.
(4) From the substrate of step 2: Glycine + Tetrahydrofolate => Ammonia + 5,10-Methylenetetrahydrofolate. Glycine + Tetrahydrofolate + NAD+ <=> 5,10-Methylenetetrahydrofolate + Ammonia + CO2 + NADH + H+ (R01221, EC 1.4.1.27). Catalysed by glycine cleavage system P protein (glycine dehydrogenase): Gldc; dihydrolipoyl dehydrogenase: Dld, 113833384; glycine cleavage system T protein (aminomethyltransferase): Amt; glycine cleavage system H protein: Gcsh (100765652).

[Lipoic acid biosynthesis, animals and bacteria, octanoyl-ACP => dihydrolipoyl-H => dihydrolipoyl-E2 (module M00883, complete in this genome)]
(1) Octanoyl-[acp] => [Glycine cleavage system H]-N6-octanoyl-L-lysine. Octanoyl-[acp] + Glycine cleavage system H <=> [Glycine cleavage system H]-N6-octanoyl-L-lysine + Acyl-carrier protein (R12428, EC 2.3.1.181). Catalysed by lipoyl(octanoyl) transferase 2: Lipt2 (100756678).
(2) [Glycine cleavage system H]-N6-octanoyl-L-lysine => Dihydrolipoylprotein. [Glycine cleavage system H]-N6-octanoyl-L-lysine + [Fe-S] cluster scaffold protein carrying a [4Fe-4S]2+ cluster + 2 S-Adenosyl-L-methionine + 2 Reduced [2Fe-2S] ferredoxin + 8 H+ <=> Dihydrolipoylprotein + [Fe-S] cluster scaffold protein + 2 Hydrogen sulfide + 4 Fe2+ + 2 L-Methionine + 2 5'-Deoxyadenosine + 2 Oxidized [2Fe-2S] ferredoxin (R12424, EC 2.8.1.8). Catalysed by lipoyl synthase: Lias (100757956).
(3) Dihydrolipoylprotein => Enzyme N6-(dihydrolipoyl)lysine. Dihydrolipoylprotein + Lipoyl-carrier protein E2 <=> Glycine cleavage system H + Enzyme N6-(dihydrolipoyl)lysine (R12432, EC 2.3.1.204). Catalysed by lipoyltransferase 1: Lipt1 (100763903).

[Lipoic acid biosynthesis, plants and bacteria, octanoyl-ACP => dihydrolipoyl-E2/H (module M00881, partly present)]
(1) Octanoyl-[acp] => [Lipoyl-carrier protein E2]-N6-octanoyl-L-lysine. Octanoyl-[acp] + Lipoyl-carrier protein E2 <=> [Lipoyl-carrier protein E2]-N6-octanoyl-L-lysine + Acyl-carrier protein (R12427, EC 2.3.1.181). Catalysed by lipoyltransferase 1: Lipt1.
(2) [Lipoyl-carrier protein E2]-N6-octanoyl-L-lysine => Enzyme N6-(dihydrolipoyl)lysine. [Lipoyl-carrier protein E2]-N6-octanoyl-L-lysine + [Fe-S] cluster scaffold protein carrying a [4Fe-4S]2+ cluster + 2 S-Adenosyl-L-methionine + 2 Reduced [2Fe-2S] ferredoxin + 8 H+ <=> Enzyme N6-(dihydrolipoyl)lysine + [Fe-S] cluster scaffold protein + 2 Hydrogen sulfide + 4 Fe2+ + 2 L-Methionine + 2 5'-Deoxyadenosine + 2 Oxidized [2Fe-2S] ferredoxin (R12423, EC 2.8.1.8). Catalysed by lipoyl synthase: Lias.
(3) From the substrate of step 1: Octanoyl-[acp] => [Glycine cleavage system H]-N6-octanoyl-L-lysine. Reaction R12428 (Lipt2), as in step 1 of module M00883.
(4) [Glycine cleavage system H]-N6-octanoyl-L-lysine => Dihydrolipoylprotein. Reaction R12424 (Lias), as in step 2 of module M00883.

[Further reactions]
  Links Enzyme N6-(dihydrolipoyl)lysine + 2-Methylpropanoyl-CoA and [Dihydrolipoyllysine-residue (2-methylpropanoyl)transferase] S-(2-methylpropanoyl)dihydrolipoyllysine. 2-Methylpropanoyl-CoA + Enzyme N6-(dihydrolipoyl)lysine <=> CoA + [Dihydrolipoyllysine-residue (2-methylpropanoyl)transferase] S-(2-methylpropanoyl)dihydrolipoyllysine (R02662, EC 2.3.1.168). Catalysed by 2-oxoisovalerate dehydrogenase E2 component (dihydrolipoyl transacylase): 100759869.
  Links Enzyme N6-(dihydrolipoyl)lysine + (S)-2-Methylbutanoyl-CoA and [Dihydrolipoyllysine-residue (2-methylpropanoyl)transferase] S-(2-methylbutanoyl)dihydrolipoyllysine. (S)-2-Methylbutanoyl-CoA + Enzyme N6-(dihydrolipoyl)lysine <=> CoA + [Dihydrolipoyllysine-residue (2-methylpropanoyl)transferase] S-(2-methylbutanoyl)dihydrolipoyllysine (R03174, EC 2.3.1.168). Catalysed by 2-oxoisovalerate dehydrogenase E2 component (dihydrolipoyl transacylase): 100759869.
  Links Enzyme N6-(dihydrolipoyl)lysine + 3-Methylbutanoyl-CoA and [Dihydrolipoyllysine-residue (2-methylpropanoyl)transferase] S-(3-methylbutanoyl)dihydrolipoyllysine. 3-Methylbutanoyl-CoA + Enzyme N6-(dihydrolipoyl)lysine <=> CoA + [Dihydrolipoyllysine-residue (2-methylpropanoyl)transferase] S-(3-methylbutanoyl)dihydrolipoyllysine (R04097, EC 2.3.1.168). Catalysed by 2-oxoisovalerate dehydrogenase E2 component (dihydrolipoyl transacylase): 100759869.
  2-Oxoglutarate + Thiamin diphosphate => 3-Carboxy-1-hydroxypropyl-ThPP. 2-Oxoglutarate + Thiamin diphosphate <=> 3-Carboxy-1-hydroxypropyl-ThPP + CO2 (R00621, EC 1.2.4.2). Catalysed by 2-oxoglutarate dehydrogenase E1 component: Ogdh (100764862), Ogdhl (100769436).
  3-Carboxy-1-hydroxypropyl-ThPP + Enzyme N6-(lipoyl)lysine <=> [Dihydrolipoyllysine-residue succinyltransferase] S-succinyldihydrolipoyllysine + Thiamin diphosphate (R03316, EC 1.2.4.2). Catalysed by 2-oxoglutarate dehydrogenase E1 component: Ogdh, Ogdhl.
  Links Thiamin diphosphate + 3-Methyl-2-oxobutanoic acid and 2-Methyl-1-hydroxypropyl-ThPP. 3-Methyl-2-oxobutanoic acid + Thiamin diphosphate <=> 2-Methyl-1-hydroxypropyl-ThPP + CO2 (R07599, EC 1.2.4.4). Catalysed by 2-oxoisovalerate dehydrogenase E1 component subunit alpha: Bckdha (100774234); 2-oxoisovalerate dehydrogenase E1 component subunit beta: Bckdhb (100774277).
  Links 2-Methyl-1-hydroxypropyl-ThPP + Enzyme N6-(lipoyl)lysine and Thiamin diphosphate + [Dihydrolipoyllysine-residue (2-methylpropanoyl)transferase] S-(2-methylpropanoyl)dihydrolipoyllysine. 2-Methyl-1-hydroxypropyl-ThPP + Enzyme N6-(lipoyl)lysine <=> [Dihydrolipoyllysine-residue (2-methylpropanoyl)transferase] S-(2-methylpropanoyl)dihydrolipoyllysine + Thiamin diphosphate (R07600, EC 1.2.4.4). Catalysed by 2-oxoisovalerate dehydrogenase E1 component subunit alpha: Bckdha; 2-oxoisovalerate dehydrogenase E1 component subunit beta: Bckdhb.
  Links Thiamin diphosphate + 4-Methyl-2-oxopentanoate and 3-Methyl-1-hydroxybutyl-ThPP. 4-Methyl-2-oxopentanoate + Thiamin diphosphate <=> 3-Methyl-1-hydroxybutyl-ThPP + CO2 (R07601, EC 1.2.4.4). Catalysed by 2-oxoisovalerate dehydrogenase E1 component subunit alpha: Bckdha; 2-oxoisovalerate dehydrogenase E1 component subunit beta: Bckdhb.
  Links 3-Methyl-1-hydroxybutyl-ThPP + Enzyme N6-(lipoyl)lysine and Thiamin diphosphate + [Dihydrolipoyllysine-residue (2-methylpropanoyl)transferase] S-(3-methylbutanoyl)dihydrolipoyllysine. 3-Methyl-1-hydroxybutyl-ThPP + Enzyme N6-(lipoyl)lysine <=> [Dihydrolipoyllysine-residue (2-methylpropanoyl)transferase] S-(3-methylbutanoyl)dihydrolipoyllysine + Thiamin diphosphate (R07602, EC 1.2.4.4). Catalysed by 2-oxoisovalerate dehydrogenase E1 component subunit alpha: Bckdha; 2-oxoisovalerate dehydrogenase E1 component subunit beta: Bckdhb.
  Links Thiamin diphosphate + (S)-3-Methyl-2-oxopentanoic acid and 2-Methyl-1-hydroxybutyl-ThPP. (S)-3-Methyl-2-oxopentanoic acid + Thiamin diphosphate <=> 2-Methyl-1-hydroxybutyl-ThPP + CO2 (R07603, EC 1.2.4.4). Catalysed by 2-oxoisovalerate dehydrogenase E1 component subunit alpha: Bckdha; 2-oxoisovalerate dehydrogenase E1 component subunit beta: Bckdhb.
  Links 2-Methyl-1-hydroxybutyl-ThPP + Enzyme N6-(lipoyl)lysine and Thiamin diphosphate + [Dihydrolipoyllysine-residue (2-methylpropanoyl)transferase] S-(2-methylbutanoyl)dihydrolipoyllysine. 2-Methyl-1-hydroxybutyl-ThPP + Enzyme N6-(lipoyl)lysine <=> [Dihydrolipoyllysine-residue (2-methylpropanoyl)transferase] S-(2-methylbutanoyl)dihydrolipoyllysine + Thiamin diphosphate (R07604, EC 1.2.4.4). Catalysed by 2-oxoisovalerate dehydrogenase E1 component subunit alpha: Bckdha; 2-oxoisovalerate dehydrogenase E1 component subunit beta: Bckdhb.
  Thiamin diphosphate + 2-Oxoadipate => 4-Carboxy-1-hydroxybutyryl-ThPP. 2-Oxoadipate + Thiamin diphosphate <=> 4-Carboxy-1-hydroxybutyryl-ThPP + CO2 (R13166, EC 1.2.4.-). Catalysed by 2-oxoadipate dehydrogenase E1 component: Dhtkd1 (100753689).
  4-Carboxy-1-hydroxybutyryl-ThPP + Enzyme N6-(lipoyl)lysine <=> [Dihydrolipoyllysine-residue succinyltransferase] S-glutaryldihydrolipoyllysine + Thiamin diphosphate (R13167, EC 1.2.4.-). Catalysed by 2-oxoadipate dehydrogenase E1 component: Dhtkd1.
  [Dihydrolipoyllysine-residue succinyltransferase] S-glutaryldihydrolipoyllysine => Enzyme N6-(dihydrolipoyl)lysine + Glutaryl-CoA. Glutaryl-CoA + Enzyme N6-(dihydrolipoyl)lysine <=> CoA + [Dihydrolipoyllysine-residue succinyltransferase] S-glutaryldihydrolipoyllysine (R02571, EC 2.3.1.61). Catalysed by 2-oxoglutarate dehydrogenase E2 component (dihydrolipoamide succinyltransferase): Dlst (100758466).
  [Dihydrolipoyllysine-residue succinyltransferase] S-succinyldihydrolipoyllysine => Succinyl-CoA + Enzyme N6-(dihydrolipoyl)lysine. Succinyl-CoA + Enzyme N6-(dihydrolipoyl)lysine <=> CoA + [Dihydrolipoyllysine-residue succinyltransferase] S-succinyldihydrolipoyllysine (R02570, EC 2.3.1.61). Catalysed by 2-oxoglutarate dehydrogenase E2 component (dihydrolipoamide succinyltransferase): Dlst.
  (R)-Lipoate => Lipoyl-AMP. ATP + (R)-Lipoate <=> Diphosphate + Lipoyl-AMP (R07770, EC 6.3.1.20). Catalysed by medium-chain acyl-CoA ligase / lipoate-activating enzyme: 100767739.
  Lipoyl-AMP => Enzyme N6-(lipoyl)lysine. Lipoyl-AMP + Lipoyl-carrier protein E2 <=> Enzyme N6-(lipoyl)lysine + AMP (R12450). Catalysed by lipoyltransferase 1: Lipt1.

[Modules complete in this genome]
  Glycine cleavage system (M00621)
  Pyruvate oxidation, pyruvate => acetyl-CoA (M00307)
  Lipoic acid biosynthesis, eukaryotes, octanoyl-ACP => dihydrolipoyl-H (M00882)
  Lipoic acid biosynthesis, animals and bacteria, octanoyl-ACP => dihydrolipoyl-H => dihydrolipoyl-E2 (M00883)
